Organism: Rosenbergiella nectarea. Proteins placed by automatic annotation (unreviewed entries).

Sub-pathway: glutathione from L-cysteine and L-glutamate
Step 1 of 2: glutamate--cysteine ligase (EC 6.3.2.2). Genes: gshA (SAMN05216522_106122, A0A1H9IP84)
  L-cysteine + L-glutamate + ATP = gamma-L-glutamyl-L-cysteine + ADP + phosphate + H(+) [RHEA:13285]
Step 2 of 2: glutathione synthase (EC 6.3.2.3). Genes: gshB (SAMN05216522_102296, A0A1H9FF69)
  gamma-L-glutamyl-L-cysteine + glycine + ATP = glutathione + ADP + phosphate + H(+) [RHEA:13557]

Pathway: glutathione biosynthesis (sulfur metabolism) in Rosenbergiella nectarea.
